# Multi-process regulation > UPR (Unfolded Protein Response) signalling > IRE1-bZIP60 pathway > bifunctional protein kinase and ribonuclease (IRE1)

Organism: Spirodela polyrhiza
Source: MapMan bin assignment (MapMan store resource 545)

Genes assigned to this bin (2):
- spipo1g0054400
- spipo16g0025600

Identifier: 27.11.1.1
Parent bin: Multi-process regulation > UPR (Unfolded Protein Response) signalling > IRE1-bZIP60 pathway
